Organism: Caligus rogercresseyi. Proteins placed by automatic annotation (unreviewed entries).

Sub-pathway: L-ornithine and urea from L-arginine
Step 1 of 1: arginase (EC 3.5.3.1). Genes: ARGI2 (C1BR82)
  L-arginine + H2O = urea + L-ornithine [RHEA:20569]

Pathway: urea cycle (nitrogen metabolism) in Caligus rogercresseyi.
